Organism: Aquabacterium soli. Proteins placed by automatic annotation (unreviewed entries).

Sub-pathway: spermidine from putrescine
Step 1 of 1: spermidine synthase (EC 2.5.1.16). Genes: speE (EIP75_09235, A0A3R8S834)
  S-adenosyl 3-(methylsulfanyl)propylamine + putrescine = S-methyl-5'-thioadenosine + spermidine + H(+) [RHEA:12721]

Pathway: spermidine biosynthesis (amine and polyamine biosynthesis) in Aquabacterium soli.
